Terpenoid backbone biosynthesis in Photobacterium phosphoreum
Subsystem of Photobacterium_phosphoreum_S39_bc34_testmultiplegenomes (TheMEMOLab/SalmonMicrobialGenomeAtlas_SMGA), a genome-scale metabolic model of Photobacterium phosphoreum. It holds 11 reactions and 11 genes.
The model file names no subsystems; reactions are grouped by the subsystem or pathway that their identifiers have in BiGG, VMH, KEGG or MetaCyc, so a group may be only a fragment of its pathway.

1. CTP 2 C Methyl D erythritol 4 phosphate cytidylyltransferase, EC 2.7.7.60
   CTP + 2-C-methyl-D-erythritol 4-phosphate => Diphosphate + 4-(cytidine 5'-diphospho)-2-C-methyl-D-erythritol  (cytosol)
   Genes: Photobacterium_phosphoreum_S39_bc34__testmultiplegenomes.RAST.CDS.2340

2. ATP 4 Cytidine 5 diphospho 2 C methyl D erythritol 2 phosphotransferase, EC 2.7.1.148
   ATP + 4-(cytidine 5'-diphospho)-2-C-methyl-D-erythritol => H+ + ADP + 2-phospho-4-(cytidine 5'-diphospho)-2-C-methyl-D-erythritol  (cytosol)
   Genes: Photobacterium_phosphoreum_S39_bc34__testmultiplegenomes.RAST.CDS.2507

3. 2 Phospho 4 cytidine 5 diphospho 2 C methyl D erythritol CMP lyase cyclizing, EC 4.6.1.12
   2-phospho-4-(cytidine 5'-diphospho)-2-C-methyl-D-erythritol <=> CMP + 2-C-methyl-D-erythritol 2,4-cyclodiphosphate  (cytosol)
   Genes: Photobacterium_phosphoreum_S39_bc34__testmultiplegenomes.RAST.CDS.2341

4. 1 Deoxy D xylulose 5 phosphate isomeroreductase, EC 1.1.1.267
   NADP+ + 2-C-methyl-D-erythritol 4-phosphate <=> H+ + NADPH + 1-deoxy-D-xylulose 5-phosphate  (cytosol)
   Genes: Photobacterium_phosphoreum_S39_bc34__testmultiplegenomes.RAST.CDS.2431

5. isopentenyl diphosphate NADP plus oxidoreductase, EC 1.17.1.2
   H+ + NADPH + 1-hydroxy-2-methyl-2-(E)-butenyl 4-diphosphate => H2O + NADP+ + Isopentenyl diphosphate  (cytosol)
   Genes: Photobacterium_phosphoreum_S39_bc34__testmultiplegenomes.RAST.CDS.1379

6. Isopentenyl diphosphate delta3 delta2 isomerase, EC 5.3.3.2
   Isopentenyl diphosphate <=> Dimethylallyl diphosphate  (cytosol)
   Genes: Photobacterium_phosphoreum_S39_bc34__testmultiplegenomes.RAST.CDS.3446 or Photobacterium_phosphoreum_S39_bc34__testmultiplegenomes.RAST.CDS.1489 or Photobacterium_phosphoreum_S39_bc34__testmultiplegenomes.RAST.CDS.3445 or Photobacterium_phosphoreum_S39_bc34__testmultiplegenomes.RAST.CDS.3444

7. GPPSYN RXN, EC 2.5.1.1
   Isopentenyl diphosphate + Dimethylallyl diphosphate => H+ + Diphosphate + Geranyl diphosphate  (cytosol)
   Genes: Photobacterium_phosphoreum_S39_bc34__testmultiplegenomes.RAST.CDS.1199

8. Geranyl diphosphate isopentenyl diphosphate geranyltrans transferase, EC 2.5.1.10
   Isopentenyl diphosphate + Geranyl diphosphate => H+ + Diphosphate + Farnesyl diphosphate  (cytosol)
   Genes: Photobacterium_phosphoreum_S39_bc34__testmultiplegenomes.RAST.CDS.1199

9. 2E 6E farnesyl diphosphate isopentenyl diphosphate farnesyltranstransferase adding 5 isopentenyl units, EC 2.5.1.90
   5 Isopentenyl diphosphate + Farnesyl diphosphate => 5 H+ + 5 Diphosphate + All-trans-Octaprenyl diphosphate  (cytosol)
   Genes: Photobacterium_phosphoreum_S39_bc34__testmultiplegenomes.RAST.CDS.1552

10. 2E 6E farnesyl diphosphate isopentenyl diphosphate cistransferase adding 8 isopentenyl units, EC 2.5.1.31
   7 Isopentenyl diphosphate + Trans,trans,cis-Geranylgeranyl diphosphate => 7 H+ + 7 Diphosphate + Undecaprenyl diphosphate  (cytosol)
   Genes: unknown gene

11. R08210, EC 1.17.1.2
   H+ + NADH + 1-hydroxy-2-methyl-2-(E)-butenyl 4-diphosphate => H2O + NAD+ + Dimethylallyl diphosphate  (cytosol)
   Genes: Photobacterium_phosphoreum_S39_bc34__testmultiplegenomes.RAST.CDS.1379